S-adenosylmethioninamine biosynthesis in Drosophila yakuba

Class: Amine and polyamine biosynthesis. Proteins placed by automatic annotation (unreviewed entries).

Sub-pathway: S-adenosylmethioninamine from S-adenosyl-L-methionine
Step 1 of 1: adenosylmethionine decarboxylase (EC 4.1.1.50). Genes: Dyak\SamDC (Dyak_GE18924, B4NZA3), Q6XID7
  S-adenosyl-L-methionine + H(+) = S-adenosyl 3-(methylsulfanyl)propylamine + CO2 [RHEA:15981]
